Pathway: Thiamine metabolism - Oxynema acuminatum
KEGG pathway oac00730
Organism: Oxynema acuminatum (Prokaryotes > Bacteria > Cyanobacteriota > Oxynema)
Derived from the reference map by orthology, which does not show that the pathway is active here.
Class: Metabolism > Metabolism of cofactors and vitamins

Thiamine biosynthesis, prokaryotes, AIR (+ DXP/tyrosine) => TMP/TPP (module M00127, partly present):
1. Sulfur-carrier protein => Adenylyl-[sulfur-carrier protein]. Reaction R07459. No gene is listed for this step.
2. Adenylyl-[sulfur-carrier protein] => Thiocarboxy-[sulfur-carrier protein]. Reaction R07461. No gene is listed for this step.
3. New starting compound: L-Tyrosine => Iminoglycine. Reaction R10246. No gene is listed for this step.
4. 1-Deoxy-D-xylulose 5-phosphate + Iminoglycine + Thiocarboxy-[sulfur-carrier protein] => 2-[(2R,5Z)-2-Carboxy-4-methylthiazol-5(2H)-ylidene]ethyl phosphate. 1-Deoxy-D-xylulose 5-phosphate + Iminoglycine + Thiocarboxy-[sulfur-carrier protein] <=> 2-[(2R,5Z)-2-Carboxy-4-methylthiazol-5(2H)-ylidene]ethyl phosphate + Sulfur-carrier protein + 2 H2O (R10247, EC 2.8.1.10). Catalysed by thiazole synthase: Oscil6304_3639.
5. 2-[(2R,5Z)-2-Carboxy-4-methylthiazol-5(2H)-ylidene]ethyl phosphate => 2-(2-Carboxy-4-methylthiazol-5-yl)ethyl phosphate. Reaction R09977. No gene is listed for this step.
6. New starting compound: Aminoimidazole ribotide => 4-Amino-2-methyl-5-(phosphooxymethyl)pyrimidine. Aminoimidazole ribotide + S-Adenosyl-L-methionine <=> 4-Amino-2-methyl-5-(phosphooxymethyl)pyrimidine + 5'-Deoxyadenosine + L-Methionine + Formate + CO (R03472, EC 4.1.99.17). Catalysed by phosphomethylpyrimidine synthase: Oscil6304_2381.
7. 4-Amino-2-methyl-5-(phosphooxymethyl)pyrimidine => 4-Amino-5-hydroxymethyl-2-methylpyrimidine diphosphate. ATP + 4-Amino-2-methyl-5-(phosphooxymethyl)pyrimidine <=> ADP + 4-Amino-5-hydroxymethyl-2-methylpyrimidine diphosphate (R04509, EC 2.7.4.7). Catalysed by hydroxymethylpyrimidine/phosphomethylpyrimidine kinase: Oscil6304_1640.
8. 4-Amino-5-hydroxymethyl-2-methylpyrimidine diphosphate + 2-(2-Carboxy-4-methylthiazol-5-yl)ethyl phosphate => Thiamin monophosphate. 4-Amino-5-hydroxymethyl-2-methylpyrimidine diphosphate + 2-(2-Carboxy-4-methylthiazol-5-yl)ethyl phosphate <=> Thiamin monophosphate + Diphosphate + CO2 (R10712, EC 2.5.1.3). Catalysed by thiamine-phosphate pyrophosphorylase: Oscil6304_1274.
9. Thiamin monophosphate => Thiamin diphosphate. ATP + Thiamin monophosphate <=> ADP + Thiamin diphosphate (R00617, EC 2.7.4.16). Catalysed by thiamine-monophosphate kinase: Oscil6304_0604.

Thiamine salvage pathway, HMP/HET => TMP (module M00899, partly present):
1. 5-(2-Hydroxyethyl)-4-methylthiazole => 4-Methyl-5-(2-phosphooxyethyl)thiazole. Reaction R04448. No gene is listed for this step.
2. New starting compound: 4-Amino-5-hydroxymethyl-2-methylpyrimidine => 4-Amino-2-methyl-5-(phosphooxymethyl)pyrimidine. ATP + 4-Amino-5-hydroxymethyl-2-methylpyrimidine <=> ADP + 4-Amino-2-methyl-5-(phosphooxymethyl)pyrimidine (R03471, EC 2.7.1.49). Catalysed by hydroxymethylpyrimidine/phosphomethylpyrimidine kinase: Oscil6304_1640.
3. 4-Amino-2-methyl-5-(phosphooxymethyl)pyrimidine => 4-Amino-5-hydroxymethyl-2-methylpyrimidine diphosphate. Reaction R04509 (Oscil6304_1640), as in step 7 of module M00127.
4. 4-Amino-5-hydroxymethyl-2-methylpyrimidine diphosphate + 4-Methyl-5-(2-phosphooxyethyl)thiazole => Thiamin monophosphate. 4-Amino-5-hydroxymethyl-2-methylpyrimidine diphosphate + 4-Methyl-5-(2-phosphooxyethyl)thiazole <=> Diphosphate + Thiamin monophosphate (R03223, EC 2.5.1.3). Catalysed by thiamine-phosphate pyrophosphorylase: Oscil6304_1274.

Further reactions:
  Thiamin monophosphate => Thiamine. Thiamin monophosphate + H2O <=> Thiamine + Orthophosphate (R02135, EC 3.1.3.100). Catalysed by ribosome biogenesis GTPase / thiamine phosphate phosphatase: Oscil6304_0133, Oscil6304_0464.
  Thiamin diphosphate => Thiamin monophosphate. Thiamin diphosphate + H2O <=> Thiamin monophosphate + Orthophosphate (R00615, EC 3.6.1.-). Catalysed by ribosome biogenesis GTPase / thiamine phosphate phosphatase: Oscil6304_0133, Oscil6304_0464.
  Thiamin diphosphate => Thiamin triphosphate. Thiamin diphosphate + ADP <=> Thiamin triphosphate + AMP (R11319, EC 2.7.4.3). Catalysed by adenylate kinase: Oscil6304_2742, Oscil6304_4774.
  Thiamine => 4-Amino-5-hydroxymethyl-2-methylpyrimidine + 5-(2-Hydroxyethyl)-4-methylthiazole. Thiamine + H2O <=> 4-Amino-5-hydroxymethyl-2-methylpyrimidine + 5-(2-Hydroxyethyl)-4-methylthiazole + H+ (R02133, EC 3.5.99.2). Catalysed by thiaminase (transcriptional activator TenA): Oscil6304_1299.
  N-Formyl-4-amino-5-aminomethyl-2-methylpyrimidine => 4-Amino-5-aminomethyl-2-methylpyrimidine. N-Formyl-4-amino-5-aminomethyl-2-methylpyrimidine + H2O <=> 4-Amino-5-aminomethyl-2-methylpyrimidine + Formate (R11313, EC 3.5.1.-). Catalysed by formylaminopyrimidine deformylase / aminopyrimidine aminohydrolase: Oscil6304_4070.
  4-Amino-5-aminomethyl-2-methylpyrimidine => 4-Amino-5-hydroxymethyl-2-methylpyrimidine. 4-Amino-5-aminomethyl-2-methylpyrimidine + H2O <=> 4-Amino-5-hydroxymethyl-2-methylpyrimidine + Ammonia (R09993, EC 3.5.99.2, 3.5.99.-). Catalysed by thiaminase (transcriptional activator TenA): Oscil6304_1299; formylaminopyrimidine deformylase / aminopyrimidine aminohydrolase: Oscil6304_4070.
  D-Glyceraldehyde 3-phosphate + Pyruvate => 1-Deoxy-D-xylulose 5-phosphate. Pyruvate + D-Glyceraldehyde 3-phosphate <=> 1-Deoxy-D-xylulose 5-phosphate + CO2 (R05636, EC 2.2.1.7). Catalysed by 1-deoxy-D-xylulose-5-phosphate synthase: Oscil6304_0658.
  [Enzyme]-cysteine + L-Cysteine => [Enzyme]-S-sulfanylcysteine. [Enzyme]-cysteine + L-Cysteine <=> [Enzyme]-S-sulfanylcysteine + L-Alanine (R07460, EC 2.8.1.7). Catalysed by cysteine desulfurase: Oscil6304_3576, Oscil6304_4615.

Compounds on the reference map, across all species:
NAD+; Pyridoxal phosphate; Pyruvate; Glycine; Thiamin diphosphate; L-Tyrosine; L-Cysteine; D-Glyceraldehyde 3-phosphate; Thiamine; Thiamin monophosphate; 4-Amino-5-hydroxymethyl-2-methylpyrimidine; Thiamine acetic acid; Thiamin triphosphate; Aminoimidazole ribotide; 5-(2-Hydroxyethyl)-4-methylthiazole; 4-Methyl-5-(2-phosphooxyethyl)thiazole; 4-Amino-2-methyl-5-(phosphooxymethyl)pyrimidine; 4-Amino-5-hydroxymethyl-2-methylpyrimidine diphosphate; Thiamine aldehyde; 1-Deoxy-D-xylulose 5-phosphate; Iminoglycine; Sulfur-carrier protein; [Enzyme]-cysteine; [Enzyme]-S-sulfanylcysteine; Adenylyl-[sulfur-carrier protein]; Thiocarboxy-[sulfur-carrier protein]; N-Formyl-4-amino-5-aminomethyl-2-methylpyrimidine; 2-[(2R,5Z)-2-Carboxy-4-methylthiazol-5(2H)-ylidene]ethyl phosphate; 2-(2-Carboxy-4-methylthiazol-5-yl)ethyl phosphate; 4-Amino-5-aminomethyl-2-methylpyrimidine; ADP-5-ethyl-4-methylthiazole-2-carboxylate

Related pathways:
  Glycolysis / Gluconeogenesis; Purine metabolism; Glycine, serine and threonine metabolism; Cysteine and methionine metabolism; Phenylalanine, tyrosine and tryptophan biosynthesis; Vitamin B6 metabolism
